Glycine, serine, alanine, and threonine metabolism in Bordetella holmesii ATCC 51541
Subsystem of EMBL GEMs Bordetella holmesii ATCC 51541, a genome-scale metabolic model of Bordetella holmesii ATCC 51541. It holds 3 reactions and 3 genes.
The model file names no subsystems; reactions are grouped by the subsystem or pathway that their identifiers have in BiGG, VMH, KEGG or MetaCyc, so a group may be only a fragment of its pathway.

- L-Homoserine + NAD+ <-> L-Aspartate 4-semialdehyde + H+ + NADH in the cytosol. HSDx (EC 1.1.1.3), encoded by LK440_RS11165 [WP_005012660_1].
- L-Allo-threonine -> Acetaldehyde + Glycine in the cytosol. L-allo-Threonine Aldolase (EC 4.1.2.5), encoded by ltaE [WP_005012256_1] or glyA [WP_005018615_1].
- L-Threonine -> Acetaldehyde + Glycine in the cytosol. Threonine aldolase (EC 4.1.2.5), encoded by ltaE [WP_005012256_1] or glyA [WP_005018615_1].

Genes: LK440_RS11165, ltaE, glyA